# Hormone signaling - Ovis aries (sheep)
KEGG pathway oas04081
Organism: Ovis aries (sheep) (Eukaryotes > Animals > Mammals > Artiodactyla)
Derived from the reference map by orthology, which does not show that the pathway is active here.
Class: Environmental Information Processing > Signaling molecules and interaction

[Interactions and regulation (reference wiring, genes placed by orthology)]
TRH activates TRHR.
TRHR activates GNAQ group (GNAQ, GNA11, GNA14, GNA15, GNB1, GNB2, GNB3, GNB4, GNB5, GNG2, GNG3, GNG4, GNG5, GNG7, GNG8, GNG10, GNG11, GNG12, GNG14, GNG13, GNGT1, GNGT2).
GNAQ group activates PLCB1 group (PLCB1, PLCB4, PLCB2, PLCB3).
NPPA activates NPR1 and NPR3.
NPR1 activates 3',5'-Cyclic GMP.
3',5'-Cyclic GMP activates PRKG1/PRKG2.
NPR3 activates GNAI2 group (GNAI2, GNAI3, GNAI1, GNAO1, GNB1, GNB2, GNB3, GNB4, GNB5, GNG2, GNG3, GNG4, GNG5, GNG7, GNG8, GNG10, GNG11, GNG12, GNG14, GNG13, GNGT1, GNGT2).
GNAI2 group inhibits ADCY1 group (ADCY1, ADCY2, ADCY3, ADCY4, ADCY5, ADCY6, ADCY7, ADCY8, ADCY9).
ADCY1 group activates 3',5'-Cyclic AMP.
3',5'-Cyclic AMP activates PRKACB/PRKACA.
Urodilatin activates NPR3 and NPR1.
GHRH activates GHRHR.
GHRHR activates GNAS group (GNAS, GNB1, GNB2, GNB3, GNB4, GNB5, GNG2, GNG3, GNG4, GNG5, GNG7, GNG8, GNG10, GNG11, GNG12, GNG14, GNG13, GNGT1, GNGT2, 101102411 [GNAS]).
GNAS group activates ADCY1 group.
SST activates SSTR1 group (SSTR1, SSTR2, SSTR3, SSTR5).
SSTR1 group activates GNAI2 group.
GNRH1 activates GNRHR.
GNRHR activates GNAQ group and GNAS group.
CRH group (CRH, UCN, UCN3, UCN2) activates CRHR1/CRHR2.
CRHR1/CRHR2 activates GNAQ group, GNAI2 group and GNAS group.
NPPB activates NPR1 and NPR3.
NPPC activates NPR2 and NPR3.
NPR2 activates 3',5'-Cyclic GMP.
L-Noradrenaline/L-Adrenaline activates ADRA1A/ADRA1B/ADRA1D, ADRA2A/ADRA2B/ADRA2C and ADRB1/ADRB2/ADRB3.
ADRB1/ADRB2/ADRB3 activates GNAS group and GNAI2 group.
ADRA2A/ADRA2B/ADRA2C activates GNAI2 group.
ADRA1A/ADRA1B/ADRA1D activates GNAQ group.
HCRT activates HCRTR1/HCRTR2.
HCRTR1/HCRTR2 activates GNAQ group and GNAS group.
PRLH activates PRLHR.
PRLHR activates GNAQ group and GNAI2 group.
AGT activates AGTR1 and AGTR2.
AGTR2 activates GNAI2 group.
GNAI2 group activates NOS1.
AGTR1 activates GNAQ group.
HAMP inhibits SLC40A1.
Dopamine activates DRD1/DRD5, DRD2/DRD3/DRD4 and the complex of DRD1 + DRD2.
DRD2/DRD3/DRD4 activates GNAI2 group.
DRD1/DRD5 activates GNAS group.
DRD1 activates GNAQ group.
DRD1 binds DRD2.
PMCH activates MCHR1/MCHR2.
MCHR1/MCHR2 activates GNAQ group and GNAI2 group.
OXT activates OXTR.
OXTR activates GNAQ group.
AVP activates AVPR1A/AVPR1B and AVPR2.
AVPR2 activates GNAQ group.
AVPR1A/AVPR1B activates GNAS group.
IGF1/IGF2 activates IGF1R.
IGF1R activates IRS1 group (IRS1, IRS2, IRS4, 101121655 [IRS3]).
IRS1 group activates PIK3CB group (PIK3CB, PIK3CA, PIK3CD, PIK3R2, PIK3R1, PIK3R3).
INS activates INSR.
INSR activates IRS1 group.
GCG activates GCGR.
GCGR activates GNAS group and GNAQ group.
PENK/PDYN/PNOC activates OPRD1 group (OPRD1, OPRK1, OPRM1, OPRL1).
OPRD1 group activates GNAQ group and GNAI2 group.
TSHB/CGA activates TSHR.
TSHR activates GNAS group and GNAQ group.
GH/114116958 [GH] activates GHR.
GHR activates JAK2.
JAK2 activates STAT5A/STAT5B.
beta-Endorphin activates OPRD1 group.
IAPP activates CALCR group (CALCR, RAMP1, RAMP2, RAMP3).
CALCR group activates GNAS group.
EPO activates EPOR.
EPOR activates JAK2.
GHRL activates GHSR.
GHSR activates GNAS group and GNAQ group.
FSHB/CGA activates FSHR.
FSHR activates GNAS group.
3',5'-Cyclic AMP activates RAPGEF3/RAPGEF4.
LHB/CGA activates LHCGR.
LHCGR activates GNAS group and GNAQ group.
alpha-Melanotropin/beta-Melanotropin/gamma-Melanotropin activates MC1R group (MC1R, MC2R, MC3R, MC4R, MC5R).
MC1R group activates GNAS group, GNAI2 group and GNAQ group.
Corticotropin activates MC1R group.
GAST activates CCKBR.
CCKBR activates GNAQ group and GNA12 group (GNA12, GNA13, GNB1, GNB2, GNB3, GNB4, GNB5, GNG2, GNG3, GNG4, GNG5, GNG7, GNG8, GNG10, GNG11, GNG12, GNG14, GNG13, GNGT1, GNGT2).
GNA12 group activates RHOA/101106246 [RHOA]/114116812 [RHOA].
GUCA2A/GUCA2B activates GUCY2C.
GUCY2C activates 3',5'-Cyclic GMP.
CCK activates CCKAR/CCKBR.
CCKAR/CCKBR activates GNAQ group and GNA12 group.
GIP activates GIPR.
GIPR activates GNAS group.
JAK2 activates STAT3/STAT5A/STAT5B.
Triiodothyronine activates THRA/THRB.
VIP activates VIPR1/VIPR2.
VIPR1/VIPR2 activates GNAS group, GNAI2 group and GNAQ group.
Glucagon-like peptide 1 activates GLP1R.
GLP1R activates GNAS group and GNAQ group.
CALCB/CALCA/101117532 [CALC] activates CALCR.
CALCR activates GNAS group, GNAI2 group and GNAQ group.
Triiodothyronine activates ITGAV/ITGB3.
ITGAV/ITGB3 activates PLCB1 group and SRC.
Thyroxine activates ITGAV/ITGB3.
Calcitonin gene-related peptide 1/Calcitonin gene-related peptide 2 activates CALCR.
MLN activates MLNR.
AMH activates AMHR2.
AMHR2 activates SMAD1/SMAD5/SMAD9.
AMHR2 binds ACVR1/BMPR1A/BMPR1B.
SMAD1/SMAD5/SMAD9 activates SMAD4.
Estradiol-17beta activates ESR1/ESR2 and GPER1.
GPER1 activates GNAS group.
ESR1/ESR2 activates SRC.
SRC activates PIK3CB group.
PTH activates PTH1R.
PTH1R activates GNAQ group and GNAS group.
PTHLH activates PTH1R.
ADIPOQ activates ADIPOR1/ADIPOR2.
ADIPOR1/ADIPOR2 activates APPL1.
APPL1 activates STK11.
LEP activates LEPR.
LEPR activates JAK2.
THPO activates MPL.
MPL activates JAK2.

[Genes]
PIK3CB (101109759): phosphatidylinositol 4,5-bisphosphate 3-kinase catalytic subunit beta isoform [K00922; EC 2.7.1.153]
PIK3CA (101110015): phosphatidylinositol 4,5-bisphosphate 3-kinase catalytic subunit alpha isoform [K00922; EC 2.7.1.153]
PIK3CD (101117348): phosphatidylinositol 4,5-bisphosphate 3-kinase catalytic subunit delta isoform isoform X3 [K00922; EC 2.7.1.153]
DIO1 (100310792): type I iodothyronine deiodinase isoform X2 [K01562; EC 1.21.99.4]
PIK3R2 (101111546): phosphatidylinositol 3-kinase regulatory subunit beta isoform X2 [K02649]
PIK3R1 (101121455): phosphatidylinositol 3-kinase regulatory subunit alpha isoform X3 [K02649]
PIK3R3 (101123247): phosphatidylinositol 3-kinase regulatory subunit gamma isoform X1 [K02649]
ADRA1A (100169940): alpha-1A adrenergic receptor isoform X1 [K04135]
ADRA1B (101114869): alpha-1B adrenergic receptor [K04136]
ADRA1D (100170316): alpha-1D adrenergic receptor [K04137]
ADRA2A (100170317): adrenergic receptor alpha-2A [K04138]
ADRA2B (100170318): adrenergic receptor alpha-2B [K04139]
ADRA2C (100170319): adrenergic receptor alpha-2C [K04140]
ADRB1 (443528): beta-1 adrenergic receptor [K04141]
ADRB2 (100170320): beta-2 adrenergic receptor [K04142]
ADRB3 (100294559): beta-3 adrenergic receptor [K04143]
DRD1 (100568292): D(1A) dopamine receptor [K04144]
DRD2 (101113525): D(2) dopamine receptor [K04145]
DRD3 (101103110): dopamine receptor D3 [K04146]
DRD4 (114110137): dopamine receptor D4 [K04147]
AGTR1 (443107): type-1 angiotensin II receptor [K04166]
AGTR2 (443335): type-2 angiotensin II receptor [K04167]
CCKAR (101108047): cholecystokinin receptor type A isoform X1 [K04194]
CCKBR (101118381): gastrin/cholecystokinin type B receptor isoform X1 [K04195]
MC1R (102099064): melanocortin 1 receptor [K04199]
MC2R (443482): adrenocorticotropic hormone receptor [K04200]
MC3R (101119579): melanocortin 3 receptor [K04201]
MC4R (100147707): melanocortin 4 receptor [K04202]
MC5R (780501): melanocortin 5 receptor [K04203]
OPRD1 (101109600): delta-type opioid receptor [K04213]
OPRK1 (780448): kappa-type opioid receptor [K04214]
OPRM1 (101104758): mu-type opioid receptor [K04215]
OPRL1 (101107542): nociceptin receptor [K04216]
SSTR1 (443202): somatostatin receptor type 1 [K04217]
SSTR2 (443137): somatostatin receptor type 2 [K04218]
SSTR3 (101103055): somatostatin receptor 3 [K04219]
SSTR5 (443210): somatostatin receptor type 5 [K04221]
AVPR1A (100528010): vasopressin V1a receptor [K04226]
AVPR1B (443050): vasopressin V1b receptor [K04227]
AVPR2 (100528011): vasopressin V2 receptor [K04228]
OXTR (443138): oxytocin receptor [K04229]
HCRTR1 (443167): hypocretin (orexin) receptor 1 [K04238]
HCRTR2 (443181): hypocretin (orexin) receptor 2 [K04239]
GPER1 (114110561): G-protein coupled estrogen receptor 1 [K04246]
FSHR (443299): follicle-stimulating hormone receptor precursor [K04247]
LHCGR (101113228): lutropin-choriogonadotropic hormone receptor [K04248]
TSHR (443428): thyrotropin receptor precursor [K04249]
GNRHR (443413): gonadotropin-releasing hormone receptor [K04280]
TRHR (443425): thyrotropin-releasing hormone receptor [K04282]
GHSR (443238): growth hormone secretagogue receptor type 1 [K04284]
PRLHR (100145860): prolactin releasing hormone receptor [K04314]
MCHR1 (101108822): melanin-concentrating hormone receptor 1 [K04320]
PRKACB (101108785): cAMP-dependent protein kinase catalytic subunit beta isoform X1 [K04345; EC 2.7.11.11]
PRKACA (443094): cAMP-dependent protein kinase catalytic subunit alpha [K04345; EC 2.7.11.11]
GNA12 (101111070): guanine nucleotide-binding protein subunit alpha-12 isoform X1 [K04346]
GNG12 (101115838): guanine nucleotide-binding protein G(I)/G(S)/G(O) subunit gamma-12 [K04347]
GNG14 (106991180): putative guanine nucleotide-binding protein G(I)/G(S)/G(O) subunit gamma-14 [K04347]
RAPGEF4 (101112196): rap guanine nucleotide exchange factor 4 isoform X8 [K04351]
JAK2 (101113909): tyrosine-protein kinase JAK2 [K04447; EC 2.7.10.2]
SMAD4 (443171): mothers against decapentaplegic homolog 4 [K04501]
RHOA (100302078): transforming protein RhoA [K04513]
101106246: transforming protein RhoA [K04513]
114116812: transforming protein RhoA-like [K04513]
INS (114110121): insulin [K04526]
INSR (443431): insulin receptor isoform X1 [K04527; EC 2.7.10.1]
GNAO1 (101119495): guanine nucleotide-binding protein G(o) subunit alpha isoform X1 [K04534]
GNB1 (101104166): guanine nucleotide-binding protein G(I)/G(S)/G(T) subunit beta-1 isoform X2 [K04536]
GNB2 (101102864): guanine nucleotide-binding protein G(I)/G(S)/G(T) subunit beta-2 [K04537]
GNB4 (101108976): guanine nucleotide-binding protein subunit beta-4 [K04538]
GNB5 (101106267): guanine nucleotide-binding protein subunit beta-5 isoform X1 [K04539]
GNG3 (101114066): guanine nucleotide-binding protein G(I)/G(S)/G(O) subunit gamma-3 [K04540]
GNG4 (101114927): guanine nucleotide-binding protein G(I)/G(S)/G(O) subunit gamma-4 [K04541]
GNG5 (101110631): guanine nucleotide-binding protein G(I)/G(S)/G(O) subunit gamma-5 [K04542]
GNG7 (105611474): guanine nucleotide-binding protein G(I)/G(S)/G(O) subunit gamma-7 [K04543]
GNG8 (101116593): guanine nucleotide-binding protein G(I)/G(S)/G(O) subunit gamma-8 [K04544]
GNG10 (114112926): guanine nucleotide-binding protein G(I)/G(S)/G(O) subunit gamma-10 [K04545]
GNG11 (100192421): guanine nucleotide-binding protein G(I)/G(S)/G(O) subunit gamma-11 [K04546]
GNG13 (101112183): guanine nucleotide-binding protein G(I)/G(S)/G(O) subunit gamma-13 [K04547]
GNGT1 (101114097): guanine nucleotide-binding protein G(T) subunit gamma-T1 isoform X1 [K04548]
GNGT2 (105608415): guanine nucleotide-binding protein G(I)/G(S)/G(O) subunit gamma-T2 [K04549]
CALCR (101113579): calcitonin receptor [K04576]
CRHR1 (443025): corticotropin-releasing factor receptor 1 precursor [K04578]
CRHR2 (101102228): corticotropin-releasing factor receptor 2 isoform X1 [K04579]
GIPR (101114380): gastric inhibitory polypeptide receptor isoform X2 [K04580]
GLP1R (541609): glucagon-like peptide 1 receptor isoform X1 [K04581]
GCGR (101115976): glucagon receptor isoform X2 [K04583]
GHRHR (443511): growth hormone releasing hormone receptor [K04584]
PTH1R (101102017): parathyroid hormone receptor 1 [K04585]
VIPR1 (100500782): vasoactive intestinal peptide receptor 1 [K04589]
VIPR2 (100500781): vasoactive intestinal polypeptide receptor 2 isoform X1 [K04590]
GNAI2 (100302341): guanine nucleotide-binding protein G(i) subunit alpha-2 [K04630]
GNAI3 (101103693): guanine nucleotide-binding protein G(i) subunit alpha-3 [K04630]
GNAI1 (101116393): guanine nucleotide-binding protein G(i) subunit alpha-1 [K04630]
101102411: neuroendocrine secretory protein 55 [K04632]
GNAS (101115640): guanine nucleotide-binding protein G(s) subunit alpha isoforms short isoform X5 [K04632]
GNAQ (101112295): guanine nucleotide-binding protein G(q) subunit alpha [K04634]
GNA11 (101119215): guanine nucleotide-binding protein subunit alpha-11 [K04635]
GNA14 (101121067): guanine nucleotide-binding protein subunit alpha-14 isoform X1 [K04636]
GNA15 (101118952): guanine nucleotide-binding protein subunit alpha-15 isoform X1 [K04637]
GNA13 (101117003): guanine nucleotide-binding protein subunit alpha-13 [K04639]
AMH (101121773): muellerian-inhibiting factor precursor [K04665]
AMHR2 (101109693): anti-Muellerian hormone type-2 receptor [K04672; EC 2.7.11.30]
BMPR1A (101112282): bone morphogenetic protein receptor type-1A precursor [K04673; EC 2.7.11.30]
ACVR1 (443161): activin receptor type-1 [K04675; EC 2.7.11.30]
SMAD1 (443229): mothers against decapentaplegic homolog 1 isoform X1 [K04676]
STAT3 (100294659): signal transducer and activator of transcription 3 isoform X10 [K04692]
MCHR2 (101112067): melanin-concentrating hormone receptor 2 [K05054]
LEPR (443264): leptin receptor [K05062]
EPOR (443227): erythropoietin receptor isoform X2 [K05079]
GHR (443333): growth hormone receptor precursor [K05080]
MPL (101110279): thrombopoietin receptor [K05082]
IGF1R (443515): insulin-like growth factor 1 receptor [K05087; EC 2.7.10.1]
CCK (101116683): cholecystokinin [K05226]
POMC (443212): pro-opiomelanocortin precursor [K05228]
PMCH (443522): pro-MCH [K05229]
SST (443006): somatostatin precursor [K05237]
AVP (443477): vasopressin-neurophysin 2-copeptin precursor [K05242]
OXT (443390): oxytocin-neurophysin 1 precursor [K05243]
HCRT (101122291): hypocretin neuropeptide precursor [K05246]
FSHB (443387): follitropin subunit beta precursor [K05250]
TSHB (101104284): thyrotropin subunit beta [K05251]
GNRH1 (101111690): progonadoliberin-1 [K05252]
TRH (101122470): LOW QUALITY PROTEIN: thyrotropin-releasing hormone [K05253]
GHRL (442996): appetite-regulating hormone precursor [K05254]
CRH (101121525): corticoliberin [K05256]
UCN3 (101106349): urocortin-3 [K05257]
UCN2 (101110368): urocortin-2 [K05257]
GIP (101113509): gastric inhibitory polypeptide [K05258]
GCG (443179): pro-glucagon isoform X1 [K05259]
GHRH (100101237): somatoliberin [K05260]
PTH (101120013): parathyroid hormone [K05261]
VIP (100145884): vasoactive intestinal peptide precursor [K05264]
MLN (443473): promotilin precursor [K05265]
MLNR (101105340): motilin receptor [K05266]
PRLH (443466): prolactin-releasing peptide precursor [K05269]
LEP (443534): leptin [K05424]
EPO (443302): erythropoietin precursor [K05437]
114116958: somatotropin isoform X2 [K05438]
GH (443329): somatotropin precursor [K05438]
PRP1 (100126189): prolactin-related protein 1 precursor [K05439]
PRP2 (100127213): prolactin-related protein-2 precursor [K05439]
101102463: placental prolactin-related protein 3-like [K05439]
101102796: chorionic somatomammotropin hormone 2-like isoform X2 [K05439]
101109399: placental prolactin-related protein 3-like [K05439]
101109654: placental prolactin-related protein 3-like isoform X1 [K05439]
101109921: placental prolactin-related protein 1-like [K05439]
101110459: chorionic somatomammotropin hormone 1-like [K05439]
105613815: placental prolactin-related protein 3-like isoform X1 [K05439]
114108610: placental prolactin-related protein 1-like isoform X1 [K05439]
114109603: placental prolactin-related protein 3-like [K05439]
114109612: placental prolactin-related protein 4-like [K05439]
PRL (443317): prolactin precursor [K05439]
443319: chorionic somatomammotropin hormone precursor [K05439]
IGF1 (443318): insulin-like growth factor I precursor [K05459]
THRA (443446): thyroid hormone receptor alpha [K05547]
SRC (101103084): proto-oncogene tyrosine-protein kinase Src isoform X1 [K05704; EC 2.7.10.2]
DRD5 (101114778): D(1B) dopamine receptor [K05840]
PLCB1 (101103585): 1-phosphatidylinositol 4,5-bisphosphate phosphodiesterase beta-1 isoform X1 [K05858; EC 3.1.4.11]
PLCB4 (101106864): 1-phosphatidylinositol 4,5-bisphosphate phosphodiesterase beta-4 isoform X9 [K05858; EC 3.1.4.11]
PLCB2 (101113074): 1-phosphatidylinositol 4,5-bisphosphate phosphodiesterase beta-2 isoform X1 [K05858; EC 3.1.4.11]
PLCB3 (101116105): 1-phosphatidylinositol 4,5-bisphosphate phosphodiesterase beta-3 [K05858; EC 3.1.4.11]
ITGAV (443143): integrin alpha-V precursor [K06487]
ITGB3 (100423047): integrin beta-3 isoform X2 [K06493]
THPO (101119601): thrombopoietin isoform X1 [K06854]
IRS2 (106991367): insulin receptor substrate 2 [K07187]
ADIPOQ (101111848): adiponectin precursor [K07296]
ADIPOR1 (101103911): adiponectin receptor protein 1 [K07297]
ADIPOR2 (101116044): adiponectin receptor protein 2 [K07297]
STK11 (101117245): serine/threonine-protein kinase STK11 isoform X2 [K07298; EC 2.7.11.1]
PRKG1 (443010): cGMP-dependent protein kinase 1 isoform X2 [K07376; EC 2.7.11.12]
GNB3 (101110493): guanine nucleotide-binding protein G(I)/G(S)/G(T) subunit beta-3 [K07825]
GNG2 (101106689): guanine nucleotide-binding protein G(I)/G(S)/G(O) subunit gamma-2 [K07826]
RAPGEF3 (101109786): rap guanine nucleotide exchange factor 3 isoform X1 [K08014]
IAPP (101120402): islet amyloid polypeptide [K08039]
ADCY1 (101117327): adenylate cyclase type 1 isoform X1 [K08041; EC 4.6.1.1]
ADCY2 (101102089): adenylate cyclase type 2 [K08042; EC 4.6.1.1]
ADCY3 (101108203): adenylate cyclase type 3 isoform X1 [K08043; EC 4.6.1.1]
ADCY4 (101119139): adenylate cyclase type 4 isoform X1 [K08044; EC 4.6.1.1]
ADCY5 (105602258): adenylate cyclase type 5 [K08045; EC 4.6.1.1]
ADCY6 (101105735): adenylate cyclase type 6 isoform X2 [K08046; EC 4.6.1.1]
ADCY7 (101112667): adenylate cyclase type 7 isoform X7 [K08047; EC 4.6.1.1]
ADCY8 (101121944): adenylate cyclase type 8 isoform X1 [K08048; EC 4.6.1.1]
ADCY9 (101122401): adenylate cyclase type 9 [K08049; EC 4.6.1.1]
SLC16A10 (101107103): monocarboxylate transporter 10 [K08187]
SLC16A2 (101104210): monocarboxylate transporter 8 [K08231]
THRB (443445): thyroid hormone receptor beta [K08362]
RAMP1 (101110380): receptor activity modifying protein 1 [K08447]
RAMP2 (101105172): receptor activity modifying protein 2 [K08448]
RAMP3 (101113582): receptor activity modifying protein 3 [K08449]
LHB (443395): lutropin subunit beta precursor [K08521]
CGA (443538): glycoprotein hormones alpha chain precursor [K08522]
ESR1 (443228): estrogen receptor [K08550]
ESR2 (443066): estrogen receptor beta [K08551]
APPL1 (101109218): DCC-interacting protein 13-alpha [K08733]
SLCO1C1 (101120911): solute carrier organic anion transporter family member 1C1 isoform X1 [K08747]
AGT (101119440): angiotensinogen [K09821]
STAT5A (443419): signal transducer and activator of transcription 5A [K11223]
STAT5B (101122961): signal transducer and activator of transcription 5B isoform X1 [K11224]
GUCY2C (101108212): guanylyl cyclase C isoform X1 [K12320; EC 4.6.1.2]
NPR1 (101123436): atrial natriuretic peptide receptor 1 [K12323; EC 4.6.1.2]
NPR2 (101112950): atrial natriuretic peptide receptor 2 isoform X3 [K12324; EC 4.6.1.2]
NPR3 (101114557): atrial natriuretic peptide clearance receptor [K12325]
CALCB (100170328): calcitonin receptor-stimulating peptide 1 precursor [K12332]
CALCA (100294596): calcitonin-like [K12332]
101117532: LOW QUALITY PROTEIN: calcitonin receptor-stimulating peptide 2 [K12332]
NPPA (100294648): natriuretic peptides A precursor [K12334]
NPPB (100294642): natriuretic peptides B precursor [K12335]
NPPC (493773): C-type natriuretic peptide precursor [K12336]
NOS1 (443533): nitric oxide synthase 1 isoform X1 [K13240; EC 1.14.13.39]
BMPR1B (443454): bone morphogenetic protein receptor type-1B [K13578; EC 2.7.11.30]
GAST (101119230): gastrin [K13768]
IGF2 (443325): insulin-like growth factor II preproprotein [K13769]
SLC40A1 (101113825): solute carrier family 40 member 1 [K14685]
HEPH (101113655): hephaestin isoform X2 [K14735; EC 1.16.3.1]
HEPHL1 (101118648): ferroxidase HEPHL1 [K14735; EC 1.16.3.1]
PDYN (101105430): proenkephalin-B precursor [K15840]
IRS1 (101102293): insulin receptor substrate 1 [K16172]
SMAD5 (443172): mothers against decapentaplegic homolog 5 isoform X1 [K16790]
SMAD9 (101105084): mothers against decapentaplegic homolog 9 [K16791]
101121655: insulin receptor substrate 3 [K17445]
IRS4 (101112456): insulin receptor substrate 4 isoform X2 [K17446]
DIO2 (100310793): type II iodothyronine deiodinase isoform X3 [K17904; EC 1.21.99.4]
PENK (101109024): proenkephalin-A [K18832]
PRKG2 (101113758): cGMP-dependent protein kinase 2 isoform X3 [K19477; EC 2.7.11.12]
PTHLH (443135): parathyroid hormone-related protein [K22608]
HAMP (100500730): hepcidin precursor [K23106]
UCN (443036): urocortin [K23142]
GUCA2A (100125619): guanylate cyclase activator 2 [K25556]
GUCA2B (100125620): guanylate cyclase activator 2 [K25556]
PNOC (101115683): prepronociceptin [K25696]
